# Inositol phosphate metabolism - Xylella taiwanensis
KEGG pathway xtw00562
Organism: Xylella taiwanensis (Prokaryotes > Bacteria > other Gammaproteobacteria > Xylella)
The steps and any description are KEGG's general ones. This genome's genes are matched to them by orthology.
Class: Metabolism > Carbohydrate metabolism

Reactions
- 1D-myo-Inositol 3-phosphate => myo-Inositol. 1D-myo-Inositol 3-phosphate + H2O <=> myo-Inositol + Orthophosphate (R01187, EC 3.1.3.25). Catalysed by myo-inositol-1(or 4)-monophosphatase: AB672_04115.
- Inositol 1-phosphate => myo-Inositol. Inositol 1-phosphate + H2O <=> myo-Inositol + Orthophosphate (R01185, EC 3.1.3.25). Catalysed by myo-inositol-1(or 4)-monophosphatase: AB672_04115.
- Glycerone phosphate => D-Glyceraldehyde 3-phosphate. D-Glyceraldehyde 3-phosphate <=> Glycerone phosphate (R01015, EC 5.3.1.1). Catalysed by triosephosphate isomerase (TIM): AB672_01445.
- myo-Inositol 4-phosphate => myo-Inositol. myo-Inositol 4-phosphate + H2O <=> myo-Inositol + Orthophosphate (R01186, EC 3.1.3.25). Catalysed by myo-inositol-1(or 4)-monophosphatase: AB672_04115.
